(3E)-4,8-dimethylnona-1,3,7-triene biosynthesis I

Organism: Kalanchoe fedtschenkoi
Source: KfedtschenkoiCyc enzyme list, placed on PMN pathways by enzyme name (computationally predicted pathway/genome database)

Steps:
1. (2E,6E)-farnesyl diphosphate + H2O => (3S,6E)-nerolidol + diphosphate (EC 4.2.3.48; RXN-8616)
   enzyme: (3S)-nerolidol synthase, encoded by Kaladp0095s0368, Kaladp0095s0369, Kaladp0095s0365, Kaladp0095s0366, Kaladp0095s0367
2. H+ + (3S,6E)-nerolidol + NADPH + dioxygen => (3E)-4,8-dimethylnona-1,3,7-triene + but-1-en-3-one + NADP+ + 2 H2O (EC 1.14.13; RXN-11911)
   no enzyme is linked to this step in the database
3. (2E,6E)-farnesyl diphosphate + H2O => (3R,6E)-nerolidol + diphosphate (EC 4.2.3.49; RXN-11575)
   no enzyme is linked to this step in the database
4. H+ + (3R,6E)-nerolidol + NADPH + dioxygen => (3E)-4,8-dimethylnona-1,3,7-triene + but-1-en-3-one + NADP+ + 2 H2O (EC 1.14.13; RXN-8619)
   no enzyme is linked to this step in the database

Genes (5): Kaladp0095s0368, Kaladp0095s0369, Kaladp0095s0365, Kaladp0095s0366, Kaladp0095s0367

Identifier: PWY-5434
Synonyms: nerolidol biosynthesis; 4,8-dimethyl-1,3(E),7-nonatriene biosynthesis; DMNT biosynthesis
Pathway class: (3E)-4,8-dimethylnona-1,3,7-triene biosynthesis
Linked pathways: (2E,6E)-farnesyl diphosphate -> trans, trans-farnesyl diphosphate biosynthesis
Evidence in the reference record: experimental
References: PMID 12481088, 10805454, 16580034, 10482672, 11607499, 15796607

Summary (from the reference record of this pathway):
General Background The two acyclic homoterpenes (3E)-4,8-dimethylnona-1,3,7-triene (DMNT) and 4,8,12-trimethyl-1,3,7,11-tridecatetraene (TMTT) are widespread constituents of flower fragrances. These homoterpenes are released from the foliage of many plant species following herbivore damage. These compounds are part of the arsenal used in plant tritrophic 'indirect defense', which uses the volatile compounds to attract predators of the herbivores and help them locate their prey so that they do less damage to the host plants [PMID 10517823, 16723271]. It has been suggested that DMNT might be stored as a β-glucoside of its sesquiterpenoid precursor (3S,6E)-nerolidol and is cleaved by a β-glucosidase contained in the regurgitant of the feeding insect. DMNT would then be generated by an oxidative degradation as exemplified in this pathway. Synthesis of sesquiterpenes occurs in the cytosol, however, several studies have shown that the isoprene units of DMNT originate both from the cytosolic mevalonate pathway I and the plastidic methylerythritol phosphate pathway [PMID 15796607, 16580034]. About This Pathway The FPP isoprenoid precursor to this pathway is first acted on by a terpene synthase to form nerolidol. Two different enantiomers may be formed. Different plant species have been observed to contain one or both of these enantiomers (see refs in ) and plant enzymes that produce both the R-enantiomer [PMID 12481088] and the S-enantiomer [PMID 10805454, 10482672] have been experimentally identified. The next step in the pathway is an oxidative degradation. This was long hypothesized to occur through the activity of a cytochrome p450 monooxygenase, but experimental proof was lacking until an Arabidopsis p450 enzyme, CYP82G1, was discovered that can catalyze the formation of DMNT from (3S,6E)-nerolidol when expressed in yeast [PMID 21088219]. CYP82G1 is unlikely to perform this function in planta because Arabidopsis thaliana col does not appear to have a nerolidol synthase. However, several potential orthologs of this enzyme in DMNT-producing species may be good candidates to test for DMNT synthase activty. For example, poplar produces DMNT [PMID 14756770] and has a member of the CYP82 family of enzymes, CYP82L2 with 53% amino acid identity to CYP82G1[PMID 21088219]. Although CYP82G1 acted on the (3S,6E)-nerolidol and a number of other plant species, such as Phaseolus lunatus (lima bean), exclusively act on the S-enantiomer, a broad survey of plants revealed that there are examples of species where both enantiomers can be used. And a direct test revealed that the R-enantiomer can be taken up and used by maize to produce DMNT [PMID 12481088]. Although there is now firm evidence that a cytochrome p450 enzyme can catalyze the formation of DMNT the exact mechanism of enzyme action is still being investigated. For instance, it is possible that CYP82G1 may promote the direct transformation of (3S,6E)-nerolidol to DMNT with the concomittant release of but-1-en-3-one as depicted in this pathway diagram. However, this reaction is labeled a "hypothetical" because this has not been experimentally verified. Interestingly, the formation of but-1-en-3-one has not been detected in reactions using an analogous compound TMTT when CYP82G1 is expressed in yeast (see TMTT biosynthesis)[PMID 21088219]. The authors state that but-1-en-3-one may not be detected because of its high chemical reactivity. However, it is also possible that a two-step conversion may occur that includes the formation of intermediate C-13 compound (E)-geranylacetone. This compound has been detected to exist in numerous plant species such as apple and Eucalyptus falcata [PMID 20860027, 20658674]. Several researchers have examined this (3S,6E)-nerolidol to DMNT chemical conversion in different plants ( and see refs in [PMID 21088219]), but further work will be required to clarify the exact manner in which the final step of this pathway is executed.
